A KEGG organism pathway
Organism: Aeromonas bestiarum (Prokaryotes > Bacteria > other Gammaproteobacteria > Aeromonas)
Derived from the reference map by orthology, which does not show that the pathway is active here.

Reaction sequence 1:
(1) L-Aspartate => 4-Phospho-L-aspartate. ATP + L-Aspartate <=> ADP + 4-Phospho-L-aspartate (R00480, EC 2.7.2.4). Catalysed by aspartate kinase: IU367_02955, lysC (IU367_08830); bifunctional aspartokinase / homoserine dehydrogenase 1: thrA (IU367_06380); bifunctional aspartokinase / homoserine dehydrogenase 2: IU367_02610.
(2) 4-Phospho-L-aspartate => L-Aspartate 4-semialdehyde. L-Aspartate 4-semialdehyde + Orthophosphate + NADP+ <=> 4-Phospho-L-aspartate + NADPH + H+ (R02291, EC 1.2.1.11). Catalysed by aspartate-semialdehyde dehydrogenase: IU367_08280, asd (IU367_09555).
(3) L-Aspartate 4-semialdehyde <=> L-Homoserine. L-Homoserine + NAD+ <=> L-Aspartate 4-semialdehyde + NADH + H+ (R01773, EC 1.1.1.3). Catalysed by bifunctional aspartokinase / homoserine dehydrogenase 1: thrA; bifunctional aspartokinase / homoserine dehydrogenase 2: IU367_02610. Alternatively: L-Homoserine + NADP+ <=> L-Aspartate 4-semialdehyde + NADPH + H+ (R01775, EC 1.1.1.3). Catalysed by bifunctional aspartokinase / homoserine dehydrogenase 1: thrA; bifunctional aspartokinase / homoserine dehydrogenase 2: IU367_02610.
(4) L-Homoserine => O-Phospho-L-homoserine. ATP + L-Homoserine <=> ADP + O-Phospho-L-homoserine (R01771, EC 2.7.1.39). Catalysed by homoserine kinase: thrB (IU367_06385).
(5) O-Phospho-L-homoserine => L-Threonine. O-Phospho-L-homoserine + H2O <=> L-Threonine + Orthophosphate (R01466, EC 4.2.3.1). Catalysed by threonine synthase: thrC (IU367_06390), IU367_17870.

Reaction sequence 2:
(1) 3-Phospho-D-glycerate <=> 3-Phosphonooxypyruvate. 3-Phospho-D-glycerate + NAD+ <=> 3-Phosphonooxypyruvate + NADH + H+ (R01513, EC 1.1.1.95). Catalysed by D-3-phosphoglycerate dehydrogenase / 2-oxoglutarate reductase: IU367_04605, serA (IU367_08020).
(2) 3-Phosphonooxypyruvate <=> O-Phospho-L-serine. O-Phospho-L-serine + 2-Oxoglutarate <=> 3-Phosphonooxypyruvate + L-Glutamate (R04173, EC 2.6.1.52). Catalysed by phosphoserine aminotransferase: serC (IU367_12375).
(3) O-Phospho-L-serine => L-Serine. O-Phospho-L-serine + H2O <=> L-Serine + Orthophosphate (R00582, EC 3.1.3.3). Catalysed by phosphoserine phosphatase: serB (IU367_03100).

Reaction sequence 3:
(1) Glycine + Lipoylprotein <=> [Protein]-S8-aminomethyldihydrolipoyllysine + CO2 (R03425, EC 1.4.4.2). Catalysed by glycine cleavage system P protein (glycine dehydrogenase): gcvP (IU367_13280).
(2) [Protein]-S8-aminomethyldihydrolipoyllysine + Tetrahydrofolate <=> Dihydrolipoylprotein + 5,10-Methylenetetrahydrofolate + Ammonia (R04125, EC 2.1.2.10). Catalysed by glycine cleavage system T protein (aminomethyltransferase): gcvT (IU367_13290).
(3) Dihydrolipoylprotein => Lipoylprotein. Dihydrolipoylprotein + NAD+ <=> Lipoylprotein + NADH + H+ (R03815, EC 1.8.1.4). Catalysed by dihydrolipoyl dehydrogenase: lpdA (IU367_19500).
(4) From the substrate of step 2: Glycine + Tetrahydrofolate => Ammonia + 5,10-Methylenetetrahydrofolate. Glycine + Tetrahydrofolate + NAD+ <=> 5,10-Methylenetetrahydrofolate + Ammonia + CO2 + NADH + H+ (R01221, EC 1.4.1.27). Catalysed by glycine cleavage system P protein (glycine dehydrogenase): gcvP; dihydrolipoyl dehydrogenase: lpdA; glycine cleavage system T protein (aminomethyltransferase): gcvT; glycine cleavage system H protein: gcvH (IU367_13285).

Further reactions:
- Glycine <=> L-Serine. 5,10-Methylenetetrahydrofolate + Glycine + H2O <=> Tetrahydrofolate + L-Serine (R00945, EC 2.1.2.1). Catalysed by glycine hydroxymethyltransferase: IU367_04705.
- L-Serine => Pyruvate. L-Serine <=> Pyruvate + Ammonia (R00220, EC 4.3.1.17, 4.3.1.19). Catalysed by L-serine dehydratase: IU367_11585, IU367_11590; threonine dehydratase: ilvA (IU367_21045).
- Glycine <=> L-2-Amino-3-oxobutanoic acid. Acetyl-CoA + Glycine <=> CoA + L-2-Amino-3-oxobutanoic acid (R00371, EC 2.3.1.29). Catalysed by glycine C-acetyltransferase: IU367_21210.
- Glycine <=> L-Allothreonine. L-Allothreonine <=> Glycine + Acetaldehyde (R06171, EC 4.1.2.49). Catalysed by L-allo-threonine aldolase: ltaE (IU367_12925).
- L-Allothreonine => L-2-Amino-3-oxobutanoic acid. L-Allothreonine + NADP+ <=> L-2-Amino-3-oxobutanoic acid + NADPH + H+ (R10851, EC 1.1.1.381). Catalysed by 3-hydroxy acid dehydrogenase / malonic semialdehyde reductase: IU367_02155.
- L-Threonine => 2-Oxobutanoate. L-Threonine <=> 2-Oxobutanoate + Ammonia (R00996, EC 4.3.1.19). Catalysed by threonine dehydratase: ilvA.
- L-Threonine => L-2-Amino-3-oxobutanoic acid. L-Threonine + NAD+ <=> L-2-Amino-3-oxobutanoic acid + NADH + H+ (R01465, EC 1.1.1.103). Catalysed by threonine 3-dehydrogenase: tdh (IU367_21215).
- L-Serine <=> D-Serine (R00589, EC 5.1.1.10). Catalysed by amino-acid racemase: IU367_03535; amino-acid racemase: alr (IU367_08670).
- D-Serine <=> Pyruvate. D-Serine <=> Pyruvate + Ammonia (R00221, EC 4.3.1.18). Catalysed by D-serine dehydratase: IU367_14720.
- L-Serine => Phosphatidylserine. CDP-diacylglycerol + L-Serine <=> CMP + Phosphatidylserine (R01800, EC 2.7.8.8). Catalysed by CDP-diacylglycerol---serine O-phosphatidyltransferase: pssA (IU367_01055).
- L-Serine => L-Tryptophan. L-Serine + Indoleglycerol phosphate <=> L-Tryptophan + D-Glyceraldehyde 3-phosphate + H2O (R02722, EC 4.2.1.20). Catalysed by tryptophan synthase alpha chain: trpA (IU367_06890); tryptophan synthase beta chain: trpB (IU367_06895).
- D-Glycerate <=> Hydroxypyruvate. D-Glycerate + NAD+ <=> Hydroxypyruvate + NADH + H+ (R01388, EC 1.1.1.29). Catalysed by glycerate dehydrogenase: IU367_05325.
- D-Glycerate => 2-Phospho-D-glycerate. D-Glycerate + ATP <=> 2-Phospho-D-glycerate + ADP (R08572, EC 2.7.1.165). Catalysed by glycerate 2-kinase: IU367_18530.
- 2-Phospho-D-glycerate <=> 3-Phospho-D-glycerate (R01518, EC 5.4.2.12). Catalysed by 2,3-bisphosphoglycerate-independent phosphoglycerate mutase: gpmM (IU367_01095).

Name of this pathway: Glycine, serine and threonine metabolism - Aeromonas bestiarum
KEGG pathway abes00260
Class: Metabolism > Amino acid metabolism

Modules complete in this genome:
- Serine biosynthesis, glycerate-3P => serine (M00020)
- Threonine biosynthesis, aspartate => homoserine => threonine (M00018)
- Glycine cleavage system (M00621)
